Chlorophyll degradation in Helianthus annuus

Class: Porphyrin-containing compound metabolism. Proteins placed by automatic annotation (unreviewed entries).

Member: chlorophyllase (EC 3.1.1.14). Genes: ATCLH2 (HannXRQ_Chr05g0137091, A0A251UM52)
  a chlorophyll + H2O = a chlorophyllide + phytol + H(+) [RHEA:19605]
Other members. Genes: HannXRQ_Chr01g0005551 (A0A251VKX3), HannXRQ_Chr01g0005461 (A0A251VNG2)
